Organism: Ananas comosus
Source: MapMan bin assignment (PLAZA 5.0)

Genes assigned to this bin (2):
- Aco008085
- Aco024612

MapMan bin: Protein biosynthesis > organelle machinery > translation termination > ribosome recycling factor (RRF)
Identifier: 17.7.5.3
Parent bin: Protein biosynthesis > organelle machinery > translation termination
